A KEGG organism pathway
Organism: Theropithecus gelada (gelada) (Eukaryotes > Animals > Mammals > Primates)
Projected from a reference pathway through KEGG orthologs, so not all of it need apply to this organism.

Genes
FUT8 (112628750): alpha-(1,6)-fucosyltransferase isoform X1 [K00717; EC 2.4.1.68]
B3GNT2 (112605389): N-acetyllactosaminide beta-1,3-N-acetylglucosaminyltransferase 2 [K00741; EC 2.4.1.149]
ST3GAL1 (112630265): CMP-N-acetylneuraminate-beta-galactosamide- alpha-2,3-sialyltransferase 1 [K00780; EC 2.4.3.2, 2.4.3.4]
ST3GAL3 (112623707): LOW QUALITY PROTEIN: CMP-N-acetylneuraminate-beta-1,4-galactoside alpha-2,3-sialyltransferase [K00781; EC 2.4.3.6]
CHST1 (112606397): carbohydrate sulfotransferase 1 [K01022; EC 2.8.2.21]
ST3GAL2 (112614575): CMP-N-acetylneuraminate-beta-galactosamide- alpha-2,3-sialyltransferase 2 [K03368; EC 2.4.3.2, 2.4.3.4]
CHST2 (112619735): carbohydrate 6-sulfotransferase 2 [K04745; EC 2.8.2.-]
CHST4 (112614416): carbohydrate 6-sulfotransferase 4 [K04746; EC 2.8.2.-]
B4GALT1 (112607911): beta-1,4-galactosyltransferase 1 isoform X1 [K07966; EC 2.4.1.22, 2.4.1.90, 2.4.1.38, 2.4.1.-]
B4GALT2 (112612391): beta-1,4-galactosyltransferase 2 isoform X1 [K07967; EC 2.4.1.22, 2.4.1.90, 2.4.1.38, 2.4.1.-]
B4GALT3 (112621986): beta-1,4-galactosyltransferase 3 [K07968; EC 2.4.1.90, 2.4.1.38, 2.4.1.-]
B4GALT4 (112618410): beta-1,4-galactosyltransferase 4 [K07969; EC 2.4.1.90, 2.4.1.275, 2.4.1.-]
B3GNT7 (112636515): beta-1,3-N-acetylglucosaminyltransferase 7 [K09664; EC 2.4.1.-]
CHST6 (112614440): carbohydrate 6-sulfotransferase 6 [K09671; EC 2.8.2.-]

The pathway described above: Glycosaminoglycan biosynthesis - keratan sulfate - Theropithecus gelada (gelada)
KEGG pathway tge00533
Class: Metabolism > Glycan biosynthesis and metabolism
